AMP biosynthesis via de novo pathway in Thermococcus gorgonarius

Class: Purine metabolism. Proteins placed by automatic annotation (unreviewed entries).

Sub-pathway: AMP from IMP
Step 1 of 2: adenylosuccinate synthase (EC 6.3.4.4). Genes: purA (A3K92_05680, A0A2Z2MAQ6)
  IMP + L-aspartate + GTP = N(6)-(1,2-dicarboxyethyl)-AMP + GDP + phosphate + 2 H(+) [RHEA:15753]
Step 2 of 2: adenylosuccinate lyase (EC 4.3.2.2). Genes: A3K92_02735 (A0A2Z2M5P4)
  (2S)-2-[5-amino-1-(5-phospho-beta-D-ribosyl)imidazole-4-carboxamido]succinate = 5-amino-1-(5-phospho-beta-D-ribosyl)imidazole-4-carboxamide + fumarate [RHEA:23920]
  N(6)-(1,2-dicarboxyethyl)-AMP = fumarate + AMP [RHEA:16853]
